Organism: Solanum tuberosum
Source: MapMan bin assignment (Mercator4 v7, UniTato)

NADPH-dependent *(NTRC) (4):
Soltu.DM.02G022180, Soltu.DM.03G003190, Soltu.DM.04G010960, Soltu.DM.10G027260

Ferredoxin-dependent complex (2):
Soltu.DM.02G032530, Soltu.DM.01G027160

MapMan bin: Redox homeostasis > thiol-based redox regulation > thioredoxin reductase activities
Identifier: 9.3.1
Parent bin: Redox homeostasis > thiol-based redox regulation
Child terms with annotated genes: Redox homeostasis > thiol-based redox regulation > thioredoxin reductase activities > NADPH-dependent thioredoxin reductase *(NTRC) (4); Redox homeostasis > thiol-based redox regulation > thioredoxin reductase activities > ferredoxin-dependent thioredoxin reductase complex (2)
